Pyrroloquinoline quinone biosynthesis in Acidisphaera rubrifaciens HS-AP3

Class: Cofactor biosynthesis. Proteins placed by automatic annotation (unreviewed entries).

Member: pyrroloquinoline-quinone synthase (EC 1.3.3.11). Genes: pqqC (Asru_0001_04, A0A0D6P3L6)
  6-(2-amino-2-carboxyethyl)-7,8-dioxo-1,2,3,4,7,8-hexahydroquinoline-2,4-dicarboxylate + 3 O2 = pyrroloquinoline quinone + 2 H2O2 + 2 H2O + H(+) [RHEA:10692]
Member: PqqA peptide cyclase (EC 1.21.98.4). Genes: pqqE (Asru_0001_06, A0A0D6P205)
  [PQQ precursor protein] + S-adenosyl-L-methionine = E-Y cross-linked-[PQQ precursor protein] + 5'-deoxyadenosine + L-methionine + H(+) [RHEA:56836]
Other members. Genes: pqqB (Asru_0001_03, A0A0D6P2A1), Asru_0001_05 (A0A0D6P4H4)
